Pathway: Pentose and glucuronate interconversions - Klebsiella pasteurii
KEGG pathway kpas00040
Organism: Klebsiella pasteurii (Prokaryotes > Bacteria > Enterobacteria > Klebsiella)
Genes are placed on KEGG's reference pathway by orthology. The organism may not use every step.
Class: Metabolism > Carbohydrate metabolism

## Glucuronate degradation, glucuronate => pyruvate + glyceraldehyde-3P (module M00061, complete in this genome)
(1) D-Glucuronate <=> D-Fructuronate (R01482, EC 5.3.1.12). Catalysed by glucuronate isomerase: uxaC (LUW96_03275).
(2) D-Fructuronate <=> D-Mannonate. D-Mannonate + NAD+ <=> D-Fructuronate + NADH + H+ (R02454, EC 1.1.1.57). Catalysed by fructuronate reductase: LUW96_12090, LUW96_22255.
(3) D-Mannonate <=> 2-Dehydro-3-deoxy-D-gluconate. D-Mannonate <=> 2-Dehydro-3-deoxy-D-gluconate + H2O (R05606, EC 4.2.1.8). Catalysed by mannonate dehydratase: uxuA (LUW96_12095); mannonate dehydratase: rspA (LUW96_22270), LUW96_28255.
(4) 2-Dehydro-3-deoxy-D-gluconate <=> 2-Dehydro-3-deoxy-6-phospho-D-gluconate. ATP + 2-Dehydro-3-deoxy-D-gluconate <=> ADP + 2-Dehydro-3-deoxy-6-phospho-D-gluconate (R01541, EC 2.7.1.45). Catalysed by 2-dehydro-3-deoxygluconokinase: LUW96_05255, LUW96_05485.
(5) 2-Dehydro-3-deoxy-6-phospho-D-gluconate <=> Pyruvate + D-Glyceraldehyde 3-phosphate. 2-Dehydro-3-deoxy-6-phospho-D-gluconate <=> D-Glyceraldehyde 3-phosphate + Pyruvate (R05605, EC 4.1.2.14). Catalysed by 2-dehydro-3-deoxyphosphogluconate aldolase / (4S)-4-hydroxy-2-oxoglutarate aldolase: LUW96_24465; 2-dehydro-3-deoxy-phosphogluconate aldolase: LUW96_02325.

## Galacturonate degradation, bacteria, galacturonate => pyruvate + glyceraldehyde-3P (module M00631, complete in this genome)
(1) D-Galacturonate <=> D-Tagaturonate (R01983, EC 5.3.1.12). Catalysed by glucuronate isomerase: uxaC.
(2) D-Tagaturonate => D-Altronate. D-Altronate + NAD+ <=> D-Tagaturonate + NADH + H+ (R02555, EC 1.1.1.58). Catalysed by tagaturonate reductase: LUW96_10395, LUW96_21900.
(3) D-Altronate => 2-Dehydro-3-deoxy-D-gluconate. D-Altronate <=> 2-Dehydro-3-deoxy-D-gluconate + H2O (R01540, EC 4.2.1.7). Catalysed by altronate hydrolase: LUW96_03270, LUW96_04855.
(4) 2-Dehydro-3-deoxy-D-gluconate <=> 2-Dehydro-3-deoxy-6-phospho-D-gluconate. Reaction R01541 (LUW96_05255, LUW96_05485), as in step 4 of module M00061.
(5) 2-Dehydro-3-deoxy-6-phospho-D-gluconate <=> Pyruvate + D-Glyceraldehyde 3-phosphate. Reaction R05605 (LUW96_24465, LUW96_02325), as in step 5 of module M00061.

## Further reactions
* UDP-glucose <=> UDP-glucuronate. UDP-glucose + H2O + 2 NAD+ <=> UDP-glucuronate + 2 NADH + 2 H+ (R00286, EC 1.1.1.22). Catalysed by UDPglucose 6-dehydrogenase: ugd (LUW96_25665).
* Xylitol <=> D-Xylulose. Xylitol + NAD+ <=> D-Xylulose + NADH + H+ (R01896, EC 1.1.1.14). Catalysed by L-iditol 2-dehydrogenase: LUW96_18390.
* D-Xylulose <=> D-Xylulose 5-phosphate. ATP + D-Xylulose <=> ADP + D-Xylulose 5-phosphate (R01639, EC 2.7.1.17). Catalysed by xylulokinase: xylB (LUW96_05555), xylB (LUW96_26010).
* Pectin => Pectate. Pectin + n H2O <=> n Methanol + Pectate (R02362, EC 3.1.1.11). Catalysed by pectinesterase: LUW96_15665, LUW96_20305.
* D-Glucose 1-phosphate => UDP-glucose. UTP + D-Glucose 1-phosphate <=> Diphosphate + UDP-glucose (R00289, EC 2.7.7.9). Catalysed by UTP--glucose-1-phosphate uridylyltransferase: galU (LUW96_23675), galF (LUW96_25765).
* L-Gulonate <=> D-Fructuronate. L-Gulonate + NAD+ <=> D-Fructuronate + NADH + H+ (R10848, EC 1.1.1.380). Catalysed by L-gulonate 5-dehydrogenase: LUW96_22265.
* 3-Dehydro-L-gulonate <=> (4R,5S)-4,5,6-Trihydroxy-2,3-dioxohexanoate. 3-Dehydro-L-gulonate + NAD+ <=> (4R,5S)-4,5,6-Trihydroxy-2,3-dioxohexanoate + NADH + H+ (R02637, EC 1.1.1.130). Catalysed by 3-dehydro-L-gulonate 2-dehydrogenase: yiaK (LUW96_05610).
* 3-Dehydro-L-gulonate <=> (4R,5S)-4,5,6-Trihydroxy-2,3-dioxohexanoate. 3-Dehydro-L-gulonate + NADP+ <=> (4R,5S)-4,5,6-Trihydroxy-2,3-dioxohexanoate + NADPH + H+ (R02639, EC 1.1.1.130). Catalysed by 3-dehydro-L-gulonate 2-dehydrogenase: yiaK.
* 3-Dehydro-L-gulonate => 3-Dehydro-L-gulonate 6-phosphate. 3-Dehydro-L-gulonate + ATP <=> 3-Dehydro-L-gulonate 6-phosphate + ADP (R07127, EC 2.7.1.53). Catalysed by L-xylulokinase: LUW96_05640, LUW96_15195, LUW96_21595.
* 3-Dehydro-L-gulonate 6-phosphate => L-Xylulose 5-phosphate. 3-Dehydro-L-gulonate 6-phosphate + H+ <=> L-Xylulose 5-phosphate + CO2 (R07125, EC 4.1.1.85). Catalysed by 3-dehydro-L-gulonate-6-phosphate decarboxylase: ulaD (LUW96_05645), ulaD (LUW96_09120).
* L-Xylulose <=> L-Xylulose 5-phosphate. ATP + L-Xylulose <=> ADP + L-Xylulose 5-phosphate (R01901, EC 2.7.1.53). Catalysed by L-xylulokinase: LUW96_05640, LUW96_15195, LUW96_21595.
* L-Xylulose <=> L-Xylulose 1-phosphate. ATP + L-Xylulose <=> ADP + L-Xylulose 1-phosphate (R01902, EC 2.7.1.5). Catalysed by rhamnulokinase: rhaB (LUW96_07125).
* L-Xylulose 1-phosphate <=> Glycerone phosphate + Glycolaldehyde (R01785, EC 4.1.2.19). Catalysed by rhamnulose-1-phosphate aldolase: rhaD (LUW96_07115).
* D-Xylonate <=> 2-Dehydro-3-deoxy-D-xylonate. D-Xylonate <=> 2-Dehydro-3-deoxy-D-xylonate + H2O (R02429, EC 4.2.1.82). Catalysed by xylonate dehydratase: LUW96_00310.
* 2-Dehydro-3-deoxy-D-xylonate <=> Pyruvate. 2-Dehydro-3-deoxy-D-xylonate <=> Pyruvate + Glycolaldehyde (R01782, EC 4.1.2.28). Catalysed by 2-dehydro-3-deoxy-D-pentonate aldolase: LUW96_00315, LUW96_04845.
* D-Xylose <=> D-Xylulose (R01432, EC 5.3.1.5). Catalysed by xylose isomerase: xylA (LUW96_05560).
* D-Xylulose <=> D-Lyxose (R01898, EC 5.3.1.15). Catalysed by D-lyxose ketol-isomerase: LUW96_06085.
* Pectate => 4-(4-Deoxy-alpha-D-gluc-4-enuronosyl)-D-galacturonate. Pectate <=> 4-(4-Deoxy-alpha-D-gluc-4-enuronosyl)-D-galacturonate + Pectate (R02361, EC 4.2.2.2, 4.2.2.9). Catalysed by pectate lyase: LUW96_17445; pectate disaccharide-lyase: LUW96_06665.
* 4-(4-Deoxy-alpha-D-gluc-4-enuronosyl)-D-galacturonate => 5-Dehydro-4-deoxy-D-glucuronate. 4-(4-Deoxy-alpha-D-gluc-4-enuronosyl)-D-galacturonate <=> 2 5-Dehydro-4-deoxy-D-glucuronate (R04382, EC 4.2.2.6). Catalysed by oligogalacturonide lyase: LUW96_01825, LUW96_01860.
* Digalacturonate => 4-Deoxy-L-threo-hex-4-enopyranuronate. Digalacturonate <=> 4-Deoxy-L-threo-hex-4-enopyranuronate + D-Galacturonate (R13198, EC 4.2.2.6). Catalysed by oligogalacturonide lyase: LUW96_01825, LUW96_01860.
* 4-Deoxy-L-threo-hex-4-enopyranuronate <=> 5-Dehydro-4-deoxy-D-glucuronate (R13196, EC 4.2.99.25). Catalysed by unsaturated pyranuronate lyase: LUW96_01800.
* 2-Dehydro-3-deoxy-D-gluconate <=> (4S)-4,6-Dihydroxy-2,5-dioxohexanoate. 2-Dehydro-3-deoxy-D-gluconate + NAD+ <=> (4S)-4,6-Dihydroxy-2,5-dioxohexanoate + NADH + H+ (R01542, EC 1.1.1.127). Catalysed by 2-dehydro-3-deoxy-D-gluconate 5-dehydrogenase: kduD (LUW96_01855), kduD (LUW96_18615).
* D-Ribulose 5-phosphate <=> D-Xylulose 5-phosphate (R01529, EC 5.1.3.1). Catalysed by ribulose-phosphate 3-epimerase: rpe (LUW96_04620).
* D-Arabinose <=> D-Ribulose (R01577, EC 5.3.1.3). Catalysed by L-fucose/D-arabinose isomerase: fucI (LUW96_01360).
* D-Ribulose <=> D-Ribulose 5-phosphate. ATP + D-Ribulose <=> ADP + D-Ribulose 5-phosphate (R01526, EC 2.7.1.16, 2.7.1.47). Catalysed by L-ribulokinase: araB (LUW96_11040); D-ribulokinase: LUW96_26035.
* D-Ribulose => D-Ribulose 1-phosphate. ATP + D-Ribulose <=> ADP + D-Ribulose 1-phosphate (R12695, EC 2.7.1.51). Catalysed by L-fuculokinase: fucK (LUW96_01365).
* D-Ribulose 1-phosphate <=> Glycerone phosphate + Glycolaldehyde (R12696, EC 4.1.2.17). Catalysed by L-fuculose-phosphate aldolase: fucA (LUW96_01350).
* L-Arabinose <=> L-Ribulose (R01761, EC 5.3.1.4). Catalysed by L-arabinose isomerase: araA (LUW96_11035).
* L-Ribulose <=> L-Ribulose 5-phosphate. ATP + L-Ribulose <=> ADP + L-Ribulose 5-phosphate (R02439, EC 2.7.1.16). Catalysed by L-ribulokinase: araB.
* L-Ribulose 5-phosphate <=> L-Xylulose 5-phosphate (R03244, EC 5.1.3.22). Catalysed by L-ribulose-5-phosphate 3-epimerase: LUW96_05650, ulaE (LUW96_09125), LUW96_15200.
* L-Ribulose 5-phosphate <=> D-Xylulose 5-phosphate (R05850, EC 5.1.3.4). Catalysed by L-ribulose-5-phosphate 4-epimerase: araD (LUW96_05655), LUW96_09130, araD (LUW96_11030), araD (LUW96_15205).
* Ribitol <=> D-Ribulose. Ribitol + NAD+ <=> D-Ribulose + NADH + H+ (R01895, EC 1.1.1.56). Catalysed by ribitol 2-dehydrogenase: LUW96_26030.
* D-Arabitol <=> D-Xylulose. D-Arabitol + NAD+ <=> D-Xylulose + NADH + H+ (R05604, EC 1.1.1.11). Catalysed by D-arabinitol 4-dehydrogenase: LUW96_26015.

## Modules complete in this genome
* Glucuronate degradation, glucuronate => pyruvate + glyceraldehyde-3P (M00061)
* Galacturonate degradation, bacteria, galacturonate => pyruvate + glyceraldehyde-3P (M00631)
